EIF5A hypusination in Acidianus manzaensis

Class: Protein modification. Proteins placed by automatic annotation (unreviewed entries).

Member: deoxyhypusine synthase (EC 2.5.1.46). Genes: dys (B6F84_11550, A0A1W6K271)
  [eIF5A protein]-L-lysine + spermidine = [eIF5A protein]-deoxyhypusine + propane-1,3-diamine [RHEA:33299]
